cell > cycle > peptidylprolyl isomerase;protein > assembly and cofactor ligation;protein > folding > immunophilins (IMM)
Chlamydomonas reinhardtii, MapMan bin assignment (MapMan 3, JGI v5.5)

Parent bin: cell > cycle > peptidylprolyl isomerase;protein > assembly and cofactor ligation;protein > folding
Child terms with annotated genes: cell > cycle > peptidylprolyl isomerase;protein > assembly and cofactor ligation;protein > folding > immunophilins (IMM) > FKBPs (1)

cell > cycle > peptidylprolyl isomerase;protein > assembly and cofactor ligation;protein > folding > immunophilins (IMM) > FKBPs (1):
- CHLRE_16g675500v5 (uncharacterized protein)
